Organism: Longimycelium tulufanense. Proteins placed by automatic annotation (unreviewed entries).

Sub-pathway: iminoaspartate from L-aspartate (oxidase route)
Step 1 of 1: L-aspartate oxidase (EC 1.4.3.16). Genes: nadB (GCM10012275_05770, A0A8J3C9Z0)
  L-aspartate + O2 = iminosuccinate + H2O2 [RHEA:25876]

Sub-pathway: nicotinate D-ribonucleotide from nicotinate
Step 1 of 1: nicotinate phosphoribosyltransferase (EC 6.3.4.21). Genes: pncB (GCM10012275_10150, A0A8J3CAZ6)
  5-phospho-alpha-D-ribose 1-diphosphate + nicotinate + ATP + H2O = nicotinate beta-D-ribonucleotide + ADP + phosphate + diphosphate [RHEA:36163]

Sub-pathway: quinolinate from iminoaspartate
Step 1 of 1: quinolinate synthase (EC 2.5.1.72). Genes: nadA (GCM10012275_05780, A0A8J3FTA8)
  iminosuccinate + dihydroxyacetone phosphate = quinolinate + phosphate + 2 H2O + H(+) [RHEA:25888]

Sub-pathway: nicotinate D-ribonucleotide from quinolinate
Step 1 of 1: nicotinate-nucleotide diphosphorylase (carboxylating) (EC 2.4.2.19). Genes: nadC (GCM10012275_05760, A0A8J3CA63)
  nicotinate beta-D-ribonucleotide + CO2 + diphosphate = quinolinate + 5-phospho-alpha-D-ribose 1-diphosphate + 2 H(+) [RHEA:12733]

Sub-pathway: deamido-NAD(+) from nicotinate D-ribonucleotide
Step 1 of 1: nicotinate-nucleotide adenylyltransferase (EC 2.7.7.18). Genes: nadD (GCM10012275_25510, A0A8J3CCH9)
  nicotinate beta-D-ribonucleotide + ATP + H(+) = deamido-NAD(+) + diphosphate [RHEA:22860]

Sub-pathway: NAD(+) from deamido-NAD(+) (L-Gln route)
Step 1 of 1: NAD(+) synthase (glutamine-hydrolyzing) (EC 6.3.5.1). Genes: nadE (GCM10012275_39050, A0A8J3CAD5)
  deamido-NAD(+) + L-glutamine + ATP + H2O = L-glutamate + AMP + diphosphate + NAD(+) + H(+) [RHEA:24384]

Pathway: NAD(+) biosynthesis (cofactor biosynthesis) in Longimycelium tulufanense.
